Secondary metabolism > terpenoids > carotenoid biosynthesis > xanthophylls > violaxanthin de-epoxidase (VDE)
Oropetium thomaeum, MapMan bin assignment (PLAZA 5.0)

Identifier: 9.1.6.2.2
Parent bin: Secondary metabolism > terpenoids > carotenoid biosynthesis > xanthophylls

Genes assigned to this bin (1):
- Ot_Chr6_g08832
